EMBL GEMs Alicyclobacillus acidoterrestris ATCC 49025: Carbohydrates and related molecules
Organism: Alicyclobacillus acidoterrestris ATCC 49025
9 reactions and 15 genes.
The model file names no subsystems; reactions are grouped by the subsystem or pathway that their identifiers have in BiGG, VMH, KEGG or MetaCyc, so a group may be only a fragment of its pathway.

- H2O + Nicotinamide adenine dinucleotide + Propanal → 2 H+ + Nicotinamide adenine dinucleotide - reduced + Propionate (n-C3:0) in the cytosol. Aldehyde dehydrogenase  propanal  NAD, encoded by WP_021295807.1 or WP_021298370.1.
- H2O + Nicotinamide adenine dinucleotide + Aminoacetaldehyde → Glycine + H+ + Nicotinamide adenine dinucleotide - reduced in the cytosol. Aldehyde dehydrogenase  aminoacetaldehyde  NAD, encoded by WP_021295807.1 or WP_021298370.1.
- H2O + Nicotinamide adenine dinucleotide + Hexanal → 2 H+ + Hexanoate (n-C6:0) + Nicotinamide adenine dinucleotide - reduced in the cytosol. Aldehyde dehydrogenase  hexanal  NAD (EC 1.2.1.3, 1.2.1.36, 1.2.1.48), encoded by WP_021295807.1 or WP_021298370.1.
- L-Arabinose + H+ + Nicotinamide adenine dinucleotide phosphate - reduced ⇌ Nicotinamide adenine dinucleotide phosphate + L Arabinitol in the cytosol. Arabinose reductase (EC 1.1.1.2, 1.1.1.21), encoded by WP_021295306.1 or WP_021295499.1.
- ATP + D Gluconate → 6-Phospho-D-gluconate + ADP + H+ in the cytosol. Gluconokinase (EC 2.7.1.12), encoded by WP_051189618.1.
- ATP + 2-Inosose → ADP + Dihydroxyacetone phosphate + 2 H+ + Malonate semialdehyde in the cytosol. Inositol catabolic reactions  lumped, encoded by WP_021294865.1 and WP_021294866.1 and WP_021294867.1 and WP_021294868.1 and WP_031217710.1.
- 2-Methylcitrate ⇌ Methylisocitrate in the cytosol. Methyl cis aconitase, encoded by WP_021296541.1.
- Flavin adenine dinucleotide reduced [cytosol] + 2 H+ [extracellular space] + Menaquinone 7 [cytosol] → Flavin adenine dinucleotide oxidized [cytosol] + 2 H+ [cytosol] + Menaquinol 7 [cytosol]. Succinate dehydrogenase, encoded by WP_021295748.1 and WP_021295749.1 and WP_021295750.1.
- H+ + L-tartrate → CO2 + (R)-Glycerate in the cytosol. Tartrate decarboxylase (EC 4.1.1.73), encoded by WP_021296520.1.

Genes: WP_021295807.1, WP_021298370.1, WP_021295306.1, WP_021295499.1, WP_051189618.1, WP_021294865.1, WP_021294866.1, WP_021294867.1, WP_021294868.1, WP_031217710.1, WP_021296541.1, WP_021295748.1, WP_021295749.1, WP_021295750.1, WP_021296520.1